# Pentose phosphate pathway - Aspergillus fischeri
KEGG pathway nfi00030
Organism: Aspergillus fischeri (Eukaryotes > Fungi > Ascomycetes > Eurotiomycetes)
Genes are placed on KEGG's reference pathway by orthology. The organism may not use every step.
Class: Metabolism > Carbohydrate metabolism

The pentose phosphate pathway is a process of glucose turnover that produces NADPH as reducing equivalents and pentoses as essential parts of nucleotides. There are two different phases in the pathway. One is irreversible oxidative phase in which glucose-6P is converted to ribulose-5P by oxidative decarboxylation, and NADPH is generated. The other is reversible non-oxidative phase in which phosphorylated sugars are interconverted to generate xylulose-5P, ribulose-5P, and ribose-5P. Phosphoribosyl pyrophosphate (PRPP) formed from ribose-5P is an activated compound used in the biosynthesis of histidine and purine/pyrimidine nucleotides. This pathway map also shows the Entner-Doudoroff pathway where 6-P-gluconate is dehydrated and then cleaved into pyruvate and glyceraldehyde-3P.

[Pentose phosphate pathway (Pentose phosphate cycle) (module M00004, complete in this genome)]
(1) beta-D-Glucose 6-phosphate => D-Glucono-1,5-lactone 6-phosphate. beta-D-Glucose 6-phosphate + NADP+ <=> D-Glucono-1,5-lactone 6-phosphate + NADPH + H+ (R02736, EC 1.1.1.363, 1.1.1.49). Catalysed by glucose-6-phosphate 1-dehydrogenase: NFIA_068650. Alternatively: beta-D-Glucose 6-phosphate + NAD+ <=> D-Glucono-1,5-lactone 6-phosphate + NADH + H+ (R10907, EC 1.1.1.363). Catalysed by glucose-6-phosphate 1-dehydrogenase: NFIA_068650.
(2) D-Glucono-1,5-lactone 6-phosphate => 6-Phospho-D-gluconate. D-Glucono-1,5-lactone 6-phosphate + H2O <=> 6-Phospho-D-gluconate (R02035, EC 3.1.1.31). Catalysed by 6-phosphogluconolactonase: NFIA_021660.
(3) 6-Phospho-D-gluconate => D-Ribulose 5-phosphate. 6-Phospho-D-gluconate + NADP+ <=> D-Ribulose 5-phosphate + CO2 + NADPH + H+ (R01528, EC 1.1.1.44). Catalysed by 6-phosphogluconate dehydrogenase: NFIA_053740, NFIA_054380. Alternatively: 6-Phospho-D-gluconate + NAD+ <=> D-Ribulose 5-phosphate + CO2 + NADH + H+ (R10221, EC 1.1.1.343). Catalysed by 6-phosphogluconate dehydrogenase: NFIA_053740, NFIA_054380.
(4) D-Ribulose 5-phosphate <=> D-Xylulose 5-phosphate (R01529, EC 5.1.3.1). Catalysed by ribulose-phosphate 3-epimerase: NFIA_090440.
(5) From the product of step 3: D-Ribulose 5-phosphate <=> D-Ribose 5-phosphate. D-Ribose 5-phosphate <=> D-Ribulose 5-phosphate (R01056, EC 5.3.1.6). Catalysed by ribose 5-phosphate isomerase A: NFIA_056380; ribose 5-phosphate isomerase B: NFIA_086330.
(6) D-Ribose 5-phosphate + D-Xylulose 5-phosphate <=> Sedoheptulose 7-phosphate + D-Glyceraldehyde 3-phosphate. Sedoheptulose 7-phosphate + D-Glyceraldehyde 3-phosphate <=> D-Ribose 5-phosphate + D-Xylulose 5-phosphate (R01641, EC 2.2.1.1). Catalysed by transketolase: NFIA_012000, NFIA_060590.
(7) Sedoheptulose 7-phosphate + D-Glyceraldehyde 3-phosphate <=> D-Erythrose 4-phosphate + D-Fructose 6-phosphate (R08575, EC 2.2.1.2). Catalysed by transaldolase: NFIA_078100.
(8) D-Erythrose 4-phosphate + D-Xylulose 5-phosphate <=> D-Fructose 6-phosphate + D-Glyceraldehyde 3-phosphate. D-Fructose 6-phosphate + D-Glyceraldehyde 3-phosphate <=> D-Erythrose 4-phosphate + D-Xylulose 5-phosphate (R01067, EC 2.2.1.1). Catalysed by transketolase: NFIA_012000, NFIA_060590.
(9) D-Fructose 6-phosphate <=> alpha-D-Glucose 6-phosphate. alpha-D-Glucose 6-phosphate <=> D-Fructose 6-phosphate (R13199, EC 5.3.1.9). Catalysed by glucose-6-phosphate isomerase: NFIA_085240.
(10) alpha-D-Glucose 6-phosphate <=> beta-D-Glucose 6-phosphate (R02739, EC 5.3.1.9). Catalysed by glucose-6-phosphate isomerase: NFIA_085240.

[Formaldehyde assimilation, ribulose monophosphate pathway (module M00345, partly present)]
(1) D-Ribulose 5-phosphate + Formaldehyde <=> D-arabino-Hex-3-ulose 6-phosphate. Reaction R05338. No gene is listed for this step.
(2) D-arabino-Hex-3-ulose 6-phosphate <=> D-Fructose 6-phosphate. Reaction R05339. No gene is listed for this step.
(3) D-Fructose 6-phosphate => D-Fructose 1,6-bisphosphate. ATP + D-Fructose 6-phosphate <=> ADP + D-Fructose 1,6-bisphosphate (R00756, EC 2.7.1.11). Catalysed by 6-phosphofructokinase 1: NFIA_044540.
(4) D-Fructose 1,6-bisphosphate <=> D-Glyceraldehyde 3-phosphate. D-Fructose 1,6-bisphosphate <=> Glycerone phosphate + D-Glyceraldehyde 3-phosphate (R01068, EC 4.1.2.13). Catalysed by fructose-bisphosphate aldolase, class II: NFIA_065640, NFIA_076970.

[Further reactions]
  D-Ribose 5-phosphate <=> 5-Phospho-alpha-D-ribose 1-diphosphate. ATP + D-Ribose 5-phosphate <=> AMP + 5-Phospho-alpha-D-ribose 1-diphosphate (R01049, EC 2.7.6.1). Catalysed by ribose-phosphate pyrophosphokinase: NFIA_026920, NFIA_063980, NFIA_105300.
  D-Xylulose 5-phosphate => D-Glyceraldehyde 3-phosphate. D-Xylulose 5-phosphate + Orthophosphate <=> Acetyl phosphate + D-Glyceraldehyde 3-phosphate + H2O (R01621, EC 4.1.2.9). Catalysed by xylulose-5-phosphate/fructose-6-phosphate phosphoketolase: NFIA_000900, NFIA_066490.
  D-Fructose 1,6-bisphosphate => D-Fructose 6-phosphate. D-Fructose 1,6-bisphosphate + H2O <=> D-Fructose 6-phosphate + Orthophosphate (R00762, EC 3.1.3.11). Catalysed by fructose-1,6-bisphosphatase I: NFIA_105220.
  alpha-D-Glucose 6-phosphate <=> beta-D-Fructose 6-phosphate (R02740, EC 5.3.1.9). Catalysed by glucose-6-phosphate isomerase: NFIA_085240.
  D-Gluconic acid => 6-Phospho-D-gluconate. ATP + D-Gluconic acid <=> ADP + 6-Phospho-D-gluconate (R01737, EC 2.7.1.12). Catalysed by gluconokinase: NFIA_104200.
  D-Glucono-1,5-lactone => D-Gluconic acid. D-Glucono-1,5-lactone + H2O <=> D-Gluconic acid (R01519, EC 3.1.1.17). Catalysed by gluconolactonase: NFIA_095940.
  D-Ribose <=> D-Ribose 5-phosphate. ATP + D-Ribose <=> ADP + D-Ribose 5-phosphate (R01051, EC 2.7.1.15). Catalysed by ribokinase: NFIA_039550, NFIA_101730.
  alpha-D-Ribose 1-phosphate <=> D-Ribose 5-phosphate (R01057, EC 5.4.2.2). Catalysed by phosphoglucomutase: NFIA_034490, NFIA_065490.
  2-Deoxy-D-ribose 5-phosphate <=> D-Glyceraldehyde 3-phosphate. 2-Deoxy-D-ribose 5-phosphate <=> D-Glyceraldehyde 3-phosphate + Acetaldehyde (R01066, EC 4.1.2.4). Catalysed by deoxyribose-phosphate aldolase: NFIA_027770, NFIA_070670.
  Deoxyribose <=> 2-Deoxy-D-ribose 5-phosphate. 2-Deoxy-D-ribose 5-phosphate + ADP <=> Deoxyribose + ATP (R02750, EC 2.7.1.15). Catalysed by ribokinase: NFIA_039550, NFIA_101730.

[Compounds on the reference map, across all species]
Pyruvate; D-Glucose; D-Fructose 6-phosphate; D-Ribose 5-phosphate; D-Glyceraldehyde 3-phosphate; 5-Phospho-alpha-D-ribose 1-diphosphate; D-Ribose; 3-Phospho-D-glycerate; D-Glucono-1,5-lactone; D-Ribulose 5-phosphate; 2-Dehydro-3-deoxy-D-gluconate; beta-D-Glucose; D-Xylulose 5-phosphate; D-Gluconic acid; D-Glycerate; D-Erythrose 4-phosphate; 6-Phospho-D-gluconate; D-Fructose 1,6-bisphosphate; D-Glyceraldehyde; alpha-D-Ribose 1-phosphate; 2-Phospho-D-glycerate; alpha-D-Glucose 6-phosphate; 2-Deoxy-D-ribose 1-phosphate; 2-Deoxy-D-ribose 5-phosphate; D-Ribose 1,5-bisphosphate; beta-D-Glucose 6-phosphate; D-Ribulose 1,5-bisphosphate; 6-Phospho-2-dehydro-D-gluconate; D-Glucono-1,5-lactone 6-phosphate; Deoxyribose; Sedoheptulose; 2-Amino-2-deoxy-D-gluconate; 2-Dehydro-3-deoxy-6-phospho-D-gluconate; Sedoheptulose 7-phosphate; D-arabino-Hex-3-ulose 6-phosphate; 2-Keto-D-gluconic acid; D-Glucosaminate-6-phosphate

[Modules complete in this genome]
  Pentose phosphate pathway (Pentose phosphate cycle) (M00004)
  PRPP biosynthesis, ribose-5P => PRPP (M00005)
  Pentose phosphate pathway, oxidative phase, glucose-6P => ribulose-5P (M00006)
  Pentose phosphate pathway, non-oxidative phase, fructose-6P => ribose-5P (M00007)

[Related pathways]
  Glycolysis / Gluconeogenesis; Pentose and glucuronate interconversions; Galactose metabolism; Purine metabolism; Pyrimidine metabolism; Histidine metabolism; Glyoxylate and dicarboxylate metabolism; Vitamin B6 metabolism
